Glycolysis / Gluconeogenesis - Acinetobacter bouvetii
KEGG pathway abou00010
Organism: Acinetobacter bouvetii (Prokaryotes > Bacteria > other Gammaproteobacteria > Acinetobacter)
Projected from a reference pathway through KEGG orthologs, so not all of it need apply to this organism.
Class: Metabolism > Carbohydrate metabolism

Gluconeogenesis, oxaloacetate => fructose-6P (module M00003, complete in this genome):
(1) Oxaloacetate => Phosphoenolpyruvate. GTP + Oxaloacetate <=> GDP + Phosphoenolpyruvate + CO2 (R00431, EC 4.1.1.32). Catalysed by phosphoenolpyruvate carboxykinase (GTP): pckG (ACBO_22690). Alternatively: ITP + Oxaloacetate <=> IDP + Phosphoenolpyruvate + CO2 (R00726, EC 4.1.1.32). Catalysed by phosphoenolpyruvate carboxykinase (GTP): pckG.
(2) Phosphoenolpyruvate <=> 2-Phospho-D-glycerate. 2-Phospho-D-glycerate <=> Phosphoenolpyruvate + H2O (R00658, EC 4.2.1.11). Catalysed by enolase 1/2/3: eno (ACBO_18040).
(3) 2-Phospho-D-glycerate <=> 3-Phospho-D-glycerate (R01518, EC 5.4.2.12). Catalysed by 2,3-bisphosphoglycerate-independent phosphoglycerate mutase: gpmI (ACBO_02100).
(4) 3-Phospho-D-glycerate <=> 3-Phospho-D-glyceroyl phosphate. ATP + 3-Phospho-D-glycerate <=> ADP + 3-Phospho-D-glyceroyl phosphate (R01512, EC 2.7.2.3). Catalysed by phosphoglycerate kinase: pgk (ACBO_14020).
(5) 3-Phospho-D-glyceroyl phosphate <=> D-Glyceraldehyde 3-phosphate. D-Glyceraldehyde 3-phosphate + Orthophosphate + NAD+ <=> 3-Phospho-D-glyceroyl phosphate + NADH + H+ (R01061, EC 1.2.1.12). Catalysed by glyceraldehyde 3-phosphate dehydrogenase (phosphorylating): epD (ACBO_11020), gap (ACBO_20210).
(6) D-Glyceraldehyde 3-phosphate <=> Glycerone phosphate (R01015, EC 5.3.1.1). Catalysed by triosephosphate isomerase (TIM): tpiA (ACBO_02490).
(7) Glycerone phosphate + D-Glyceraldehyde 3-phosphate <=> D-Fructose 1,6-bisphosphate. D-Fructose 1,6-bisphosphate <=> Glycerone phosphate + D-Glyceraldehyde 3-phosphate (R01068, EC 4.1.2.13). Catalysed by fructose-bisphosphate aldolase, class II: fba (ACBO_14040).
(8) D-Fructose 1,6-bisphosphate => D-Fructose 6-phosphate. D-Fructose 1,6-bisphosphate + H2O <=> D-Fructose 6-phosphate + Orthophosphate (R00762, EC 3.1.3.11). Catalysed by fructose-1,6-bisphosphatase I: fbp_1 (ACBO_21110).

Pyruvate oxidation, pyruvate => acetyl-CoA (module M00307, complete in this genome):
(1) Pyruvate + Thiamin diphosphate => 2-(alpha-Hydroxyethyl)thiamine diphosphate. Pyruvate + Thiamin diphosphate <=> 2-(alpha-Hydroxyethyl)thiamine diphosphate + CO2 (R00014, EC 1.2.4.1). Catalysed by pyruvate dehydrogenase E1 component: aceE (ACBO_29760).
(2) 2-(alpha-Hydroxyethyl)thiamine diphosphate + Enzyme N6-(lipoyl)lysine <=> [Dihydrolipoyllysine-residue acetyltransferase] S-acetyldihydrolipoyllysine + Thiamin diphosphate (R03270, EC 1.2.4.1). Catalysed by pyruvate dehydrogenase E1 component: aceE.
(3) [Dihydrolipoyllysine-residue acetyltransferase] S-acetyldihydrolipoyllysine <=> Acetyl-CoA + Enzyme N6-(dihydrolipoyl)lysine. Acetyl-CoA + Enzyme N6-(dihydrolipoyl)lysine <=> CoA + [Dihydrolipoyllysine-residue acetyltransferase] S-acetyldihydrolipoyllysine (R02569, EC 2.3.1.12). Catalysed by pyruvate dehydrogenase E2 component (dihydrolipoyllysine-residue acetyltransferase): aceF (ACBO_29750).
  Alternative to steps 1-3: Pyruvate => Acetyl-CoA. Pyruvate + CoA + NAD+ <=> Acetyl-CoA + CO2 + NADH + H+ (R00209, EC 1.2.1.104). Catalysed by pyruvate dehydrogenase E1 component: aceE; dihydrolipoyl dehydrogenase: pdhD (ACBO_04620), lpdG (ACBO_23010); pyruvate dehydrogenase E2 component (dihydrolipoyllysine-residue acetyltransferase): aceF.
(4) Enzyme N6-(dihydrolipoyl)lysine <=> Enzyme N6-(lipoyl)lysine. Enzyme N6-(dihydrolipoyl)lysine + NAD+ <=> Enzyme N6-(lipoyl)lysine + NADH + H+ (R07618, EC 1.8.1.4). Catalysed by dihydrolipoyl dehydrogenase: pdhD, lpdG.

Further reactions:
  alpha-D-Glucose 6-phosphate <=> D-Fructose 6-phosphate (R13199, EC 5.3.1.9). Catalysed by glucose-6-phosphate isomerase: pgi (ACBO_00830).
  alpha-D-Glucose 6-phosphate <=> beta-D-Glucose 6-phosphate (R02739, EC 5.3.1.9). Catalysed by glucose-6-phosphate isomerase: pgi.
  alpha-D-Glucose 6-phosphate <=> beta-D-Fructose 6-phosphate (R02740, EC 5.3.1.9). Catalysed by glucose-6-phosphate isomerase: pgi.
  Pyruvate <=> Phosphoenolpyruvate. ATP + Pyruvate + H2O <=> AMP + Phosphoenolpyruvate + Orthophosphate (R00199, EC 2.7.9.2). Catalysed by pyruvate, water dikinase: ppsA (ACBO_18650).
  Acetate => Acetyl-CoA. ATP + Acetate + CoA <=> AMP + Diphosphate + Acetyl-CoA (R00235, EC 6.2.1.1). Catalysed by acetyl-CoA synthetase: ACBO_18500, acsA2 (ACBO_29570).
  Acetaldehyde <=> Acetate. Acetaldehyde + NADP+ + H2O <=> Acetate + NADPH + H+ (R00711, EC 1.2.1.-). Catalysed by aldehyde dehydrogenase: aldA (ACBO_00940).
  Ethanol <=> Acetaldehyde. Ethanol + NADP+ <=> Acetaldehyde + NADPH + H+ (R00746, EC 1.1.1.2). Catalysed by alcohol/geraniol dehydrogenase (NADP+): yjgB (ACBO_00510).
  Ethanol <=> Acetaldehyde. Ethanol + NAD+ <=> Acetaldehyde + NADH + H+ (R00754, EC 1.1.1.1). Catalysed by alcohol dehydrogenase: dhaT_2 (ACBO_08530), gbsB (ACBO_18890); S-(hydroxymethyl)glutathione dehydrogenase / alcohol dehydrogenase: adhC (ACBO_16750); alcohol dehydrogenase, propanol-preferring: ACBO_01550; alcohol dehydrogenase: dhaT_1 (ACBO_00970).
  D-Glucose 1-phosphate <=> alpha-D-Glucose 6-phosphate (R00959, EC 5.4.2.2). Catalysed by phosphomannomutase / phosphoglucomutase: algC (ACBO_07390).

Modules complete in this genome:
  Gluconeogenesis, oxaloacetate => fructose-6P (M00003)
  Pyruvate oxidation, pyruvate => acetyl-CoA (M00307)
